Siroheme biosynthesis in Oxalicibacterium faecigallinarum

Class: Porphyrin-containing compound metabolism. Proteins placed by automatic annotation (unreviewed entries).

Other members. Genes: cobA (GCM10008066_29360, A0A8J3B089), GCM10008066_00790 (A0A8J3F3M6)
